# Terpenoid backbone biosynthesis - Mycolicibacterium wolinskyi str. Jessa 2025
KEGG pathway mwj00900
Organism: Mycolicibacterium wolinskyi str. Jessa 2025
Derived from the reference map by orthology, which does not show that the pathway is active here.
Only part of this genome's gene assignments is listed here.
Class: Metabolism > Metabolism of terpenoids and polyketides

Reactions
- 1-Deoxy-D-xylulose 5-phosphate => 2-C-Methyl-D-erythritol 4-phosphate. 2-C-Methyl-D-erythritol 4-phosphate + NADP+ <=> 1-Deoxy-D-xylulose 5-phosphate + NADPH + H+ (R05688, EC 1.1.1.267). Catalysed by 1-deoxy-D-xylulose-5-phosphate reductoisomerase: dxr (ACOI2T_22390).
- 2-C-Methyl-D-erythritol 2,4-cyclodiphosphate => 1-Hydroxy-2-methyl-2-butenyl 4-diphosphate. 2-C-Methyl-D-erythritol 2,4-cyclodiphosphate + 2 Reduced ferredoxin <=> 1-Hydroxy-2-methyl-2-butenyl 4-diphosphate + H2O + 2 Oxidized ferredoxin (R08689, EC 1.17.7.1). Catalysed by (E)-4-hydroxy-3-methylbut-2-enyl-diphosphate synthase: ispG (ACOI2T_22380).
- 2-C-Methyl-D-erythritol 2,4-cyclodiphosphate => 1-Hydroxy-2-methyl-2-butenyl 4-diphosphate. 1-Hydroxy-2-methyl-2-butenyl 4-diphosphate + H2O + Oxidized flavodoxin <=> 2-C-Methyl-D-erythritol 2,4-cyclodiphosphate + Reduced flavodoxin (R10859, EC 1.17.7.3). Catalysed by (E)-4-hydroxy-3-methylbut-2-enyl-diphosphate synthase: ispG.
